One subsystem of EMBL GEMs Saccharopolyspora flava DSM 44771, a genome-scale metabolic model of Saccharopolyspora flava DSM 44771: 6 reactions and 8 genes.
The model file names no subsystems; reactions are grouped by the subsystem or pathway that their identifiers have in BiGG, VMH, KEGG or MetaCyc, so a group may be only a fragment of its pathway.

reaction | equation | compartment | EC | gene rule | PMID
Fatty acid  CoA ligase  hexadecanoate | ATP + CoA + Hexadecanoate (n-C16:0) => AMP + Palmitoyl-CoA (n-C16:0CoA) + Diphosphate | cytosol | 6.2.1.3 | WP_093418102.1 or WP_093420351.1 or WP_093420393.1 or WP_093420467.1 or WP_093421643.1 or WP_093422750.1 or WP_093424055.1 or WP_093424295.1 | -
Fatty acid  CoA ligase  hexadecenoate | ATP + CoA + Hexadecenoate (n-C16:1) => AMP + Hexadecenoyl-CoA (n-C16:1CoA) + Diphosphate | cytosol | - | WP_093418102.1 or WP_093420393.1 or WP_093422750.1 or WP_093424055.1 or WP_093424295.1 | -
Fatty acid  CoA ligase  octadecanoate | ATP + CoA + Octadecanoate (n-C18:0) => AMP + Diphosphate + Stearoyl-CoA (n-C18:0CoA) | cytosol | 6.2.1.3 | WP_093420393.1 | -
Fatty acid  CoA ligase  octadecenoate | ATP + CoA + Octadecenoate (n-C18:1) => AMP + Octadecenoyl-CoA (n-C18:1CoA) + Diphosphate | cytosol | - | WP_093418102.1 or WP_093420393.1 or WP_093422750.1 or WP_093424055.1 or WP_093424295.1 | -
Fatty-acid--CoA ligase | ATP + CoA + Arachidic acid => AMP + Diphosphate + Arachidyl coenzyme A | cytosol | - | WP_093420393.1 | -
Fatty-acid--CoA ligase (octanoate) | ATP + CoA + Octanoate (n-C8:0) => AMP + Octanoyl-CoA (n-C8:0CoA) + Diphosphate | cytosol | 6.2.1.3 | WP_093420393.1 or WP_093420467.1 | -

Genes: WP_093418102.1, WP_093420351.1, WP_093420393.1, WP_093420467.1, WP_093421643.1, WP_093422750.1, WP_093424055.1, WP_093424295.1

Subsystem: Fatty acid activation